MapMan bin: Phytohormone action > ethylene > perception and signal transduction > receptor regulatory factor (RTE/RTH)
Species: Trifolium pratense
Database: MapMan bin assignment (PLAZA 5.0)
Identifier: 11.5.2.2
Parent bin: Phytohormone action > ethylene > perception and signal transduction

Genes assigned to this bin (3):
- TPR.G2347
- TPR.G13078
- TPR.G13015
